Fatty acid reduction for biolumincescence in Aeromonas hydrophila subsp. hydrophila ATCC 7966

Class: Lipid metabolism. Proteins placed by automatic annotation (unreviewed entries).

Member: long-chain-fatty-acyl-CoA reductase (EC 1.2.1.50). Genes: AHA_4172 (A0KQP4)
  a long-chain fatty aldehyde + NADP(+) + CoA = a long-chain fatty acyl-CoA + NADPH + H(+) [RHEA:15437]
